Gut microbiome atlas model msp_1048: Pantothenate and CoA biosynthesis
Organism: unclassified Lachnoclostridium (metagenomic species pangenome msp_1048)
11 reactions.
The model file names no subsystems; reactions are grouped by the subsystem or pathway that their identifiers have in BiGG, VMH, KEGG or MetaCyc, so a group may be only a fragment of its pathway.

reaction | equation | compartment | EC | gene rule | PMID
2-Acetolactate pyruvate-lyase (carboxylating) | 2 Pyruvate + H+ → CO2 + ALCTT | cytosol | 2.2.1.6, 4.1.3.18 | - | -
2,3-Dihydroxy-3-methylbutanoate:NADP+ oxidoreductase (isomerizing) | NADPH + H+ + ALCTT → NADP + 2,3-Dihydroxy-isovalerate | cytosol | 1.1.1.86 | - | -
2,3-Dihydroxy-3-methylbutanoate hydro-lyase | 2,3-Dihydroxy-isovalerate → H2O + 3-Methyl-2-oxobutanoate | cytosol | 4.2.1.9 | - | -
(R)-Pantoate:NADP+ 2-oxidoreductase | NADPH + H+ + 2-Dehydropantoate → NADP + Pantoate | cytosol | 1.1.1.169 | - | -
ATP:pantothenate 4'-phosphotransferase | ATP + Pantetheine → ADP + Phosphopantetheine | cytosol | 2.7.1.33, 2.7.1.34 | - | -
ATP:pantetheine-4'-phosphate adenylyltransferase | ATP + Phosphopantetheine ⇌ PPi + Dephospho-CoA | cytosol | 2.7.7.3 | - | -
ATP:dephospho-CoA 3'-phosphotransferase | ATP + Dephospho-CoA → ADP + CoA | cytosol | 2.7.1.24 | - | -
Dephospho-CoA nucleotidohydrolase | H2O + Dephospho-CoA → AMP + Phosphopantetheine | cytosol | 3.6.1.9 | - | -
ATP:pantothenate 4'-phosphotransferase | ATP + N-Pantothenoylcysteine ⇌ ADP + (R)-4'-Phosphopantothenoyl-L-cysteine | cytosol | 2.7.1.33 | - | -
N-[(R)-4'-Phosphopantothenoyl]-L-cysteine carboxy-lyase | H+ + (R)-4'-Phosphopantothenoyl-L-cysteine → CO2 + Phosphopantetheine | cytosol | 4.1.1.36 | - | -
ATP:pantothenate 4'-phosphotransferase | ATP + PAN → ADP + 4-phosphopantothenate | cytosol | 2.7.1.33 | - | -